A KEGG organism pathway
Organism: Capilliphycus salinus (Prokaryotes > Bacteria > Cyanobacteriota > Capilliphycus)
Derived from the reference map by orthology, which does not show that the pathway is active here.
Only part of this genome's gene assignments is listed here.

## Reaction sequence 1 (genes listed for only part of it)
Step 1: GTP => 2,5-Diamino-6-(5-phospho-D-ribosylamino)pyrimidin-4(3H)-one. GTP + 4 H2O <=> Formate + 2,5-Diamino-6-(5-phospho-D-ribosylamino)pyrimidin-4(3H)-one + 2 Orthophosphate (R00425, EC 3.5.4.25). Catalysed by 3,4-dihydroxy 2-butanone 4-phosphate synthase / GTP cyclohydrolase II: ribBA (ACL6C3_22320).
Step 2: 2,5-Diamino-6-(5-phospho-D-ribosylamino)pyrimidin-4(3H)-one => 5-Amino-6-(5'-phosphoribosylamino)uracil. 2,5-Diamino-6-(5-phospho-D-ribosylamino)pyrimidin-4(3H)-one + H2O <=> 5-Amino-6-(5'-phosphoribosylamino)uracil + Ammonia (R03459, EC 3.5.4.26). Catalysed by diaminohydroxyphosphoribosylaminopyrimidine deaminase / 5-amino-6-(5-phosphoribosylamino)uracil reductase: ribD (ACL6C3_30610).
Step 3: 5-Amino-6-(5'-phosphoribosylamino)uracil => 5-Amino-6-(5'-phospho-D-ribitylamino)uracil. 5-Amino-6-(5'-phospho-D-ribitylamino)uracil + NADP+ <=> 5-Amino-6-(5'-phosphoribosylamino)uracil + NADPH + H+ (R03458, EC 1.1.1.193). Catalysed by diaminohydroxyphosphoribosylaminopyrimidine deaminase / 5-amino-6-(5-phosphoribosylamino)uracil reductase: ribD.
Step 4: 5-Amino-6-(5'-phospho-D-ribitylamino)uracil => 5-Amino-6-(1-D-ribitylamino)uracil. Reaction R07280.
Step 5: New starting compound: D-Ribulose 5-phosphate => L-3,4-Dihydroxybutan-2-one 4-phosphate. D-Ribulose 5-phosphate <=> L-3,4-Dihydroxybutan-2-one 4-phosphate + Formate (R07281, EC 4.1.99.12). Catalysed by 3,4-dihydroxy 2-butanone 4-phosphate synthase / GTP cyclohydrolase II: ribBA.
Step 6: 5-Amino-6-(1-D-ribitylamino)uracil + L-3,4-Dihydroxybutan-2-one 4-phosphate => 6,7-Dimethyl-8-(D-ribityl)lumazine. 5-Amino-6-(1-D-ribitylamino)uracil + L-3,4-Dihydroxybutan-2-one 4-phosphate <=> 6,7-Dimethyl-8-(D-ribityl)lumazine + 2 H2O + Orthophosphate (R04457, EC 2.5.1.78). Catalysed by 6,7-dimethyl-8-ribityllumazine synthase: ribH (ACL6C3_24200).
Step 7: 6,7-Dimethyl-8-(D-ribityl)lumazine => Riboflavin. 2 6,7-Dimethyl-8-(D-ribityl)lumazine <=> Riboflavin + 5-Amino-6-(1-D-ribitylamino)uracil (R00066, EC 2.5.1.9). Catalysed by riboflavin synthase: ribE (ACL6C3_26190).
Step 8: Riboflavin => FMN. Reaction R00549.
Step 9: FMN => FAD. Reaction R00161.

## Further reactions
  Dimethylallyl diphosphate => Dimethylallyl phosphate. Dimethylallyl diphosphate + H2O <=> Dimethylallyl phosphate + Orthophosphate (R12896, EC 3.6.1.-). Catalysed by ADP-ribose diphosphatase: ACL6C3_24360.

The pathway described above: Riboflavin metabolism - Capilliphycus salinus
KEGG pathway csau00740
Class: Metabolism > Metabolism of cofactors and vitamins
